Pyridoxal 5'-phosphate biosynthesis in Mycolicibacterium flavescens

Class: Cofactor biosynthesis. Proteins placed by automatic annotation (unreviewed entries).

Member: pyridoxal 5'-phosphate synthase (glutamine hydrolyzing) (EC 4.3.3.6). Genes: pdxS (BHQ18_24165, A0A1E3RBZ7)
  aldehydo-D-ribose 5-phosphate + D-glyceraldehyde 3-phosphate + L-glutamine = pyridoxal 5'-phosphate + L-glutamate + phosphate + 3 H2O + H(+) [RHEA:31507]
Member: pyridoxal 5'-phosphate synthase (glutamine hydrolyzing) (EC 4.3.3.6); glutaminase (EC 3.5.1.2). Genes: pdxT (BHQ18_24155, A0A1E3RBK7)
  aldehydo-D-ribose 5-phosphate + D-glyceraldehyde 3-phosphate + L-glutamine = pyridoxal 5'-phosphate + L-glutamate + phosphate + 3 H2O + H(+) [RHEA:31507]
  L-glutamine + H2O = L-glutamate + NH4(+) [RHEA:15889]
